Organism: Coccidioides immitis RS. Proteins placed by automatic annotation (unreviewed entries).

Sub-pathway: FMN from riboflavin (ATP route)
Step 1 of 1: riboflavin kinase (EC 2.7.1.26). Genes: CIMG_01012 (J3KI85)
  riboflavin + ATP = FMN + ADP + H(+) [RHEA:14357]

Pathway: FMN biosynthesis (cofactor biosynthesis) in Coccidioides immitis RS.
